Agmatine biosynthesis in Gossypium anomalum

Class: Amine and polyamine biosynthesis. Proteins placed by automatic annotation (unreviewed entries).

Sub-pathway: agmatine from L-arginine
Step 1 of 1: arginine decarboxylase (EC 4.1.1.19). Genes: CXB51_034897 (A0A8J5XNK3), CXB51_004368 (A0A8J5Z4A9), CXB51_006680 (A0A8J6D6U6)
  L-arginine + H(+) = agmatine + CO2 [RHEA:17641]
